A KEGG organism pathway
Organism: Dipodomys ordii (Ord's kangaroo rat) (Eukaryotes > Animals > Mammals > Rodents)
Derived from the reference map by orthology, which does not show that the pathway is active here.

## Reaction sequence 1
1. Dolichyl phosphate D-mannose + [Protein]-L-serine => (Man)1 (Ser/Thr)1. Dolichyl phosphate D-mannose + [Protein]-L-serine <=> Dolichyl phosphate + G13027 (R07620, EC 2.4.1.109). Catalysed by dolichyl-phosphate-mannose-protein mannosyltransferase: Pomt2 (105986521), Pomt1 (105989406).
2. (Man)1 (Ser/Thr)1 => (GlcNAc)1 (Man)1 (Ser/Thr)1. UDP-N-acetyl-D-glucosamine + G13027 <=> UDP + G13087 (R11407, EC 2.4.1.312). Catalysed by protein O-mannose beta-1,4-N-acetylglucosaminyltransferase: Pomgnt2 (105996217).
3. (GlcNAc)1 (Man)1 (Ser/Thr)1 => O-mannose core M3. G13087 + UDP-N-acetyl-D-galactosamine <=> O-mannose core M3 + UDP (R12292, EC 2.4.1.313). Catalysed by beta-1,3-N-acetylgalactosaminyltransferase 2: B3galnt2 (105984384).
4. O-mannose core M3 => Phospho-core M3. O-mannose core M3 + ATP <=> Phospho-core M3 + ADP (R12293, EC 2.7.1.183). Catalysed by glycoprotein-mannosyl O6-kinase: Pomk (106002029).
5. New starting compound: CTP + D-Ribitol 5-phosphate => CDP-ribitol. CTP + D-Ribitol 5-phosphate <=> Diphosphate + CDP-ribitol (R02921, EC 2.7.7.40). Catalysed by D-ribitol-5-phosphate cytidylyltransferase: Crppa (105991380).
6. CDP-ribitol + Phospho-core M3 => (GalNAc)1 (GlcNAc)1 (Man)1 (Rib-ol)1 (P)2 (Ser/Thr)1. Phospho-core M3 + CDP-ribitol <=> G13093 + CMP (R12294, EC 2.7.8.-). Catalysed by fukutin: Fktn (105990776).
7. (GalNAc)1 (GlcNAc)1 (Man)1 (Rib-ol)1 (P)2 (Ser/Thr)1 => (GalNAc)1 (GlcNAc)1 (Man)1 (Rib-ol)2 (P)3 (Ser/Thr)1. G13093 + CDP-ribitol <=> G13094 + CMP (R12295, EC 2.7.8.-). Catalysed by fukutin-related protein: Fkrp (105997981).
8. (GalNAc)1 (GlcNAc)1 (Man)1 (Rib-ol)2 (P)3 (Ser/Thr)1 => (GalNAc)1 (GlcNAc)1 (Man)1 (Rib-ol)2 (Xyl)1 (P)3 (Ser/Thr)1. UDP-D-xylose + G13094 <=> UDP + G13095 (R12244, EC 2.4.2.61). Catalysed by alpha-dystroglycan beta1,4-xylosyltransferase: Rxylt1 (105990711).
9. (GalNAc)1 (GlcNAc)1 (Man)1 (Rib-ol)2 (Xyl)1 (P)3 (Ser/Thr)1 => (GalNAc)1 (GlcA)1 (GlcNAc)1 (Man)1 (Rib-ol)2 (Xyl)1 (P)3 (Ser/Thr)1. G13095 + UDP-D-glucuronate <=> G13096 + UDP (R12296, EC 2.4.1.-). Catalysed by beta-1,4-glucuronyltransferase 1: B4gat1 (105989120).
10. (GalNAc)1 (GlcA)1 (GlcNAc)1 (Man)1 (Rib-ol)2 (Xyl)1 (P)3 (Ser/Thr)1 => (GalNAc)1 (GlcA)1 (GlcNAc)1 (Man)1 (Rib-ol)2 (Xyl)2 (P)3 (Ser/Thr)1. G13096 + UDP-D-xylose <=> G13097 + UDP (R12297, EC 2.4.2.-). Catalysed by glycosyltransferase-like protein LARGE: Large1 (105992087), Large2 (105996028).
11. (GalNAc)1 (GlcA)1 (GlcNAc)1 (Man)1 (Rib-ol)2 (Xyl)2 (P)3 (Ser/Thr)1 => (GalNAc)1 (GlcA)2 (GlcNAc)1 (Man)1 (Rib-ol)2 (Xyl)2 (P)3 (Ser/Thr)1. G13097 + UDP-D-glucuronate <=> G13098 + UDP (R12298, EC 2.4.1.-). Catalysed by glycosyltransferase-like protein LARGE: Large1, Large2.

## Further reactions
(Man)1 (Ser/Thr)1 => (GlcNAc)1 (Man)1 (Ser/Thr)1. UDP-N-acetyl-D-glucosamine + G13027 <=> UDP + G13026 (R07619, EC 2.4.1.-). Catalysed by beta-1,2-N-acetylglucosaminyltransferase: Pomgnt1 (105986173).
(GlcNAc)1 (Man)1 (Ser/Thr)1 => (GlcNAc)2 (Man)1 (Ser/Thr)1. UDP-N-acetyl-D-glucosamine + G13026 <=> UDP + G13028 (R07621, EC 2.4.1.-). Catalysed by mannosyl alpha-1,6-glycoprotein beta-1,6-N-acetyl-glucosaminyltransferase, isozyme B: Mgat5b (106003038).

## Other genes on the map
B3gat1 (105980728): galactosylgalactosylxylosylprotein 3-beta-glucuronosyltransferase 1 [K00735; EC 2.4.1.135]
St3gal3 (105986204): CMP-N-acetylneuraminate-beta-1,4-galactoside alpha-2,3-sialyltransferase isoform X1 [K00781; EC 2.4.3.6]
Fut9 (105985940): alpha-(1,3)-fucosyltransferase 9 [K03663; EC 2.4.1.152]
B4galt1 (105993397): beta-1,4-galactosyltransferase 1 [K07966; EC 2.4.1.22, 2.4.1.90, 2.4.1.38, 2.4.1.-]
105986045: uncharacterized protein LOC105986045 [K07967; EC 2.4.1.22, 2.4.1.90, 2.4.1.38, 2.4.1.-]
B4galt2 (105986128): beta-1,4-galactosyltransferase 2 [K07967; EC 2.4.1.22, 2.4.1.90, 2.4.1.38, 2.4.1.-]
B4galt3 (105996393): beta-1,4-galactosyltransferase 3 [K07968; EC 2.4.1.90, 2.4.1.38, 2.4.1.-]
Chst10 (105988298): carbohydrate 3-sulfotransferase 10 [K09674; EC 2.8.2.-]
B3gat2 (105998808): galactosylgalactosylxylosylprotein 3-beta-glucuronosyltransferase 2 isoform X1 [K10157; EC 2.4.1.135]

The pathway described above: Mannose type O-glycan biosynthesis - Dipodomys ordii (Ord's kangaroo rat)
KEGG pathway dord00515
Class: Metabolism > Glycan biosynthesis and metabolism

Biosynthesis of mammalian O-mannosyl glycans is initiated by the transfer of mannose from mannose-P-Dol to serine or threonine residue, followed by extensions with N-acetylglucosamine (GlcNAc) and galactose (Gal) to generate core M1, M2 and M3 glycans. Core M1 and M2 glycans can then be further attached by fucose residues, sialic acid terminals and sulfatded glucuroinc acid terminals. Core M3 glycan is involved in the synthesis of alpha-dystroglycan, a heavily glycosylated protein found in muscle and brain tissues. Core M3 glycan contains a tandem repeat of ribitol 5-phosphate (Rbo5P) and -alpha3-GlcA-beta3-Xyl- repeating structures. Defects of genes encoding core glycans and modified core M3 glycans are associated with various congenital diseases, such as muscular dystrophies caused by reduced O-mannosylation of alpha-dystroglycan in skeletal muscles.

## Modules complete in this genome
O-glycan biosynthesis, mannose type (core M3) (M00872)
